panAsp_v1 (panAsp-GEM): Sphingoglycolipid metabolism
Organism: Aspergillus oryzae
17 reactions and 17 genes.

reaction | equation | compartment | EC | gene rule | PMID
Serine palmitoyltransferase | palmitoyl-CoA + L-serine -> CO2 + coenzyme A + 3-dehydrosphinganine | cytoplasm | 2.3.1.50 | AO090001000375;AO090009000484 | -
3-ketosphinganine reductase | 3-dehydrosphinganine + NADPH -> sphinganine + NADP(+) | cytoplasm | 1.1.1.102 | AO090038000292 | -
Sphinganine kinase | ATP + sphinganine -> ADP + sphinganine 1-phosphate | cytoplasm | 2.7.1.91 | AO090038000308;AO090038000306 | -
Sphingosine-1-phosphate lyase | sphinganine 1-phosphate -> hexadecanal + ethanolamine phosphate | cytoplasm | 4.1.2.27 | AO090003001164;AO090010000721 | -
Glucose-6-phosphatase | sphinganine 1-phosphate -> phosphate + sphinganine | cytoplasm | 3.1.3.- | AO090113000120 | -
Sphingolipid hydroxylase | NADPH + oxygen + sphinganine -> phytosphingosine + NADP(+) | cytoplasm | - | AO090005000995 | -
Sphinganine kinase | ATP + phytosphingosine -> ADP + phytosphingosine 1-phosphate | cytoplasm | 2.7.1.91 | AO090038000308;AO090038000306 | -
Sphingosine-1-phosphate lyase | phytosphingosine 1-phosphate -> hexadecanal + ethanolamine phosphate | cytoplasm | 4.1.2.27 | AO090003001164;AO090010000721 | -
Ceramide synthase | acyl CoAs + phytosphingosine -> dihydroceramides + coenzyme A | cytoplasm | 2.3.1.24 | AO090023000242 | -
Ceramide hydroxylase | dihydroceramides + NADPH + oxygen -> phytoceramides + NADP(+) | cytoplasm | - | AO090005001117 | -
MIP2C synthase | phytoceramides + 1-phosphatidyl-1D-myo-inositols -> inositol phosphorylceramide | cytoplasm | 2.4.1.- | AO090003000518 | -
MIPC synthase | GDP-mannose + inositol phosphorylceramide -> mannose-inositol-P-ceramide | cytoplasm | 2.4.1.- | AO090701000073 or AO090005001187;AO090005001189 | -
MIP2C synthase | mannose-inositol-P-ceramide + 1-phosphatidyl-1D-myo-inositols -> inositol-mannose-P-inositol-P-D-ceramide | cytoplasm | 2.4.1.- | AO090003000518 | -
Fatty acid desaturase | dihydroceramides -> ceramides | cytoplasm | 1.14.-.- | AO090023000893;AO090023000894 | -
ceramide glucosyltransferase | ceramides + UDP-glucose -> glucosylceramide + UDP | cytoplasm | 2.4.1.80 | AO090020000581;AO090020000582 | -
Sphingomyelin phosphodiesterase | H2O + ceramide phosphocholines -> ceramides + choline phosphate | cytoplasm | 3.1.4.12 | AO090701000789;AO090701000787 or AO090023000919 or AO090003000091 | -
Arylsulfatase | H2O + galactosylceramide sulfates -> galactocyl ceremide + sulfate | cytoplasm | 3.1.6.1 | AO090120000416 | -

Genes: AO090001000375;AO090009000484, AO090038000292, AO090038000308;AO090038000306, AO090003001164;AO090010000721, AO090005000995, AO090023000242, AO090005001117, AO090023000893;AO090023000894, AO090003000518, AO090701000073, AO090005001187;AO090005001189, AO090113000120, AO090020000581;AO090020000582, AO090701000789;AO090701000787, AO090023000919, AO090003000091, AO090120000416